MapMan bin: Nucleotide metabolism > purines > GMP biosynthesis > AMP deaminase activities > N6-methylated-AMP deaminase (MAPDA/ADAL)
Species: Elaeis guineensis
Database: MapMan bin assignment (PLAZA 5.0)
Identifier: 6.1.2.1.2
Parent bin: Nucleotide metabolism > purines > GMP biosynthesis > AMP deaminase activities

Genes assigned to this bin (1):
- p5.00_sc00032_p0083
